UDP-4-deoxy-4-formamido-beta-L-arabinose biosynthesis in Pseudomonas simiae

Class: Nucleotide-sugar biosynthesis. Proteins placed by automatic annotation (unreviewed entries).

Sub-pathway: UDP-4-deoxy-4-formamido-beta-L-arabinose from UDP-alpha-D-glucuronate
Step 1 of 3: UDP-4-amino-4-deoxy-L-arabinose formyltransferase (EC 2.1.2.13); UDP-glucuronic acid oxidase (UDP-4-keto-hexauronic acid decarboxylating) (EC 1.1.1.305). Genes: arnA (PS417_13795, U1S9F1)
  UDP-4-amino-4-deoxy-beta-L-arabinose + (6R)-10-formyltetrahydrofolate = UDP-4-deoxy-4-formamido-beta-L-arabinose + (6S)-5,6,7,8-tetrahydrofolate + H(+) [RHEA:24706]
  UDP-alpha-D-glucuronate + NAD(+) = UDP-beta-L-threo-pentopyranos-4-ulose + CO2 + NADH [RHEA:24702]
